One subsystem of EMBL GEMs Rhodanobacter denitrificans 2APBS1, a genome-scale metabolic model of Rhodanobacter denitrificans 2APBS1: 4 reactions and 2 genes.
The model file names no subsystems; reactions are grouped by the subsystem or pathway that their identifiers have in BiGG, VMH, KEGG or MetaCyc, so a group may be only a fragment of its pathway.

1. 3-hydroxyacyl-CoA dehydratase (3-hydroxyisobutyryl-CoA) (mitochondria), EC 4.2.1.17
   H2O + 2-Methylprop-2-enoyl-CoA → (S)-3-Hydroxyisobutyryl-CoA  (cytosol)

2. 2 Methylprop 2 enoyl CoA  2 Methylbut 2 enoyl CoA, EC 4.2.1.17
   H2O + Trans-2-Methylbut-2-enoyl-CoA ⇌ (S)-3-Hydroxy-2-methylbutyryl-CoA  (cytosol)

3. 3 hydroxyacyl CoA dehydrogenase  2 Methylacetoacetyl CoA, EC 1.1.1.35
   Nicotinamide adenine dinucleotide + (S)-3-Hydroxy-2-methylbutyryl-CoA ⇌ H+ + Nicotinamide adenine dinucleotide - reduced + 2-Methyl-3-acetoacetyl-CoA  (cytosol)
   Genes: WP_015447654.1

4. 2-Methylacetyl-CoA thiolase, EC 2.3.1.9
   Coenzyme A + 2-Methyl-3-acetoacetyl-CoA → Acetyl-CoA + Propanoyl-CoA  (cytosol)
   Genes: WP_007508344.1

Subsystem: Valine, leucine and isoleucine degradation